Processing and activation of SUMO

Organism: Dictyostelium discoideum
Source: Reactome R-DDI-3215018; GO: protein sumoylation (GO:0016925)

Inferred computationally, by protein orthology, from the curated human pathway; names of forms and residue numbers follow that pathway's proteins.

Parent pathway: SUMOylation
Sub-pathways:
- SUMO is transferred from E1 to E2 (UBE2I, UBC9)
- SUMO is conjugated to E1 (UBA2:SAE1)
- SUMO is proteolytically processed

Evidence (PubMed): 20462400, 12192048, 11896061, 21102611, 16253240, 16738315, 17591783, 19923268, 14563852, 17768054, 17099700, 17099698, 16738331, 20674646

Members (sub-pathways included) (8): DDB_G0267886, DDB_G0282161, DDB_G0292290, SUMO, sae1, senp8, uba2, ubc9